Organism: Entomomonas moraniae. Proteins placed by automatic annotation (unreviewed entries).

Member: UDP-glucose 4-epimerase (EC 5.1.3.2). Genes: galE (DM558_07850, A0A3S9XE05)
  UDP-alpha-D-glucose = UDP-alpha-D-galactose [RHEA:22168]

Pathway: galactose metabolism (carbohydrate metabolism) in Entomomonas moraniae.
